Entner-Doudoroff pathway in Pararhodobacter marinus

Class: Carbohydrate metabolism. Proteins placed by automatic annotation (unreviewed entries).

Member: phosphogluconate dehydratase (EC 4.2.1.12). Genes: edd (C4N9_05780, A0A2U2CE90)
  6-phospho-D-gluconate = 2-dehydro-3-deoxy-6-phospho-D-gluconate + H2O [RHEA:17277]
